Glycerol degradation via glycerol kinase pathway in Aquilegia coerulea

Class: Polyol metabolism. Proteins placed by automatic annotation (unreviewed entries).

Sub-pathway: sn-glycerol 3-phosphate from glycerol
Step 1 of 1: glycerol kinase (EC 2.7.1.30). Genes: AQUCO_06400030v1 (A0A2G5CCI4), AQUCO_02000021v1 (A0A2G5DFL6)
  glycerol + ATP = sn-glycerol 3-phosphate + ADP + H(+) [RHEA:21644]

Not placed at a step:
Other members. Genes: AQUCO_06400030v1 (A0A2G5CCH5)
